Organism: Candidatus Endolissoclinum faulkneri L2. Proteins placed by automatic annotation (unreviewed entries).

Sub-pathway: adenosylcobalamin from cob(II)yrinate a,c-diamide
Step 2 of 7: corrinoid adenosyltransferase (EC 2.5.1.17). Genes: A1OE_207 (K7YPB1)
  2 cob(II)yrinate a,c diamide + reduced [electron-transfer flavoprotein] + 2 ATP = 2 adenosylcob(III)yrinate a,c-diamide + 2 triphosphate + oxidized [electron-transfer flavoprotein] + 3 H(+) [RHEA:11528]
  2 cob(II)alamin + reduced [electron-transfer flavoprotein] + 2 ATP = 2 adenosylcob(III)alamin + 2 triphosphate + oxidized [electron-transfer flavoprotein] + 3 H(+) [RHEA:28671]

Pathway: adenosylcobalamin biosynthesis (cofactor biosynthesis) in Candidatus Endolissoclinum faulkneri L2.
